Cysteine Metabolism in Nocardia lijiangensis NBRC 108240
Subsystem of EMBL GEMs Nocardia lijiangensis NBRC 108240, a genome-scale metabolic model of Nocardia lijiangensis NBRC 108240. It holds 8 reactions and 14 genes.
The model file names no subsystems; reactions are grouped by the subsystem or pathway that their identifiers have in BiGG, VMH, KEGG or MetaCyc, so a group may be only a fragment of its pathway.

reaction | equation | compartment | EC | gene rule | PMID
Alanyl aminopeptidase (cys-gly) | Cys-Gly + H2O -> L-Cysteine + Glycine | cytosol | 3.4.13.18 | WP_067836526.1 or WP_067844257.1 | -
Sulfate adenyltransferase | ATP + GTP + H2O + Sulfate -> Adenosine 5'-phosphosulfate + GDP + Phosphate + Diphosphate | cytosol | 2.7.7.4 | WP_067838234.1 or (WP_067847785.1 and WP_067847788.1) | -
Adenylyl-sulfate kinase | Adenosine 5'-phosphosulfate + ATP -> ADP + H+ + 3'-Phosphoadenylyl sulfate | cytosol | 2.7.1.25 | WP_067847785.1 and WP_067847788.1 | -
Phosphoadenylyl-sulfate reductase (thioredoxin) | 3'-Phosphoadenylyl sulfate + Reduced thioredoxin -> 2 H+ + Adenosine 3',5'-bisphosphate + Sulfite + Oxidized thioredoxin | cytosol | 1.8.4.8 | WP_067841636.1 or WP_067843333.1 or WP_067848417.1 | -
3',5'-bisphosphate nucleotidase | H2O + Adenosine 3',5'-bisphosphate -> AMP + Phosphate | cytosol | 3.1.3.7 | - | -
S-sulfo-L-cysteine sulfite lyase | 2 Reduced glutathione + S-Sulfo-L-cysteine -> L-Cysteine + Oxidized glutathione + H+ + Sulfite | cytosol | - | - | -
Serine O-acetyltransferase | Acetyl-CoA + L-Serine <-> O-Acetyl-L-serine + CoA | cytosol | 2.3.1.30 | WP_067835160.1 | -
Cysteine synthase | O-Acetyl-L-serine + Hydrogen sulfide -> Acetate + L-Cysteine + H+ | cytosol | 2.5.1.65 | WP_067835526.1 or WP_067836457.1 or WP_067841390.1 or WP_067843541.1 or WP_067844624.1 | -

Genes: WP_067847785.1, WP_067847788.1, WP_067836526.1, WP_067844257.1, WP_067835526.1, WP_067836457.1, WP_067841390.1, WP_067843541.1, WP_067844624.1, WP_067841636.1, WP_067843333.1, WP_067848417.1, WP_067838234.1, WP_067835160.1